L-arginine biosynthesis in Thermincola carboxydiphila JR

Class: Amino-acid biosynthesis. Proteins placed by automatic annotation (unreviewed entries).

Sub-pathway: N(2)-acetyl-L-ornithine from L-glutamate
Step 1 of 4: amino-acid N-acetyltransferase (EC 2.3.1.1); glutamate N-acetyltransferase (EC 2.3.1.35). Genes: argJ (TherJR_0347, D5XAD4)
  L-glutamate + acetyl-CoA = N-acetyl-L-glutamate + CoA + H(+) [RHEA:24292]
  N(2)-acetyl-L-ornithine + L-glutamate = N-acetyl-L-glutamate + L-ornithine [RHEA:15349]
Step 2 of 4: acetylglutamate kinase (EC 2.7.2.8). Genes: argB (TherJR_0350, D5XAD7)
  N-acetyl-L-glutamate + ATP = N-acetyl-L-glutamyl 5-phosphate + ADP [RHEA:14629]
Step 3 of 4: N-acetyl-gamma-glutamyl-phosphate reductase (EC 1.2.1.38). Genes: argC (TherJR_0346, D5XAD3)
  N-acetyl-L-glutamate 5-semialdehyde + phosphate + NADP(+) = N-acetyl-L-glutamyl 5-phosphate + NADPH + H(+) [RHEA:21588]
Step 4 of 4: acetylornithine transaminase (EC 2.6.1.11). Genes: argD (TherJR_0351, D5XAD8)
  N(2)-acetyl-L-ornithine + 2-oxoglutarate = N-acetyl-L-glutamate 5-semialdehyde + L-glutamate [RHEA:18049]

Sub-pathway: carbamoyl phosphate from bicarbonate
Step 1 of 1: carbamoyl-phosphate synthase (glutamine-hydrolyzing) (EC 6.3.5.5). Genes: carA (TherJR_1831, D5X7W0)
  hydrogencarbonate + L-glutamine + 2 ATP + H2O = carbamoyl phosphate + L-glutamate + 2 ADP + phosphate + 2 H(+) [RHEA:18633]
  L-glutamine + H2O = L-glutamate + NH4(+) [RHEA:15889]
Step 1 of 1: carbamoyl-phosphate synthase (glutamine-hydrolyzing) (EC 6.3.5.5); carbamoyl-phosphate synthase (ammonia) (EC 6.3.4.16). Genes: carB (TherJR_1830, D5X7V9), carB (TherJR_0352, D5XAD9)
  hydrogencarbonate + L-glutamine + 2 ATP + H2O = carbamoyl phosphate + L-glutamate + 2 ADP + phosphate + 2 H(+) [RHEA:18633]
  hydrogencarbonate + NH4(+) + 2 ATP = carbamoyl phosphate + 2 ADP + phosphate + 2 H(+) [RHEA:18029]

Sub-pathway: L-arginine from L-ornithine and carbamoyl phosphate
Step 2 of 3: argininosuccinate synthase (EC 6.3.4.5). Genes: argG (TherJR_0354, D5XAE1)
  L-citrulline + L-aspartate + ATP = 2-(N(omega)-L-arginino)succinate + AMP + diphosphate + H(+) [RHEA:10932]
Step 3 of 3: argininosuccinate lyase (EC 4.3.2.1). Genes: argH (TherJR_0356, D5XAE3)
  2-(N(omega)-L-arginino)succinate = fumarate + L-arginine [RHEA:24020]

Not placed at a step:
Other members. Genes: argR (TherJR_1692, D5X7H1)
